One subsystem of EMBL GEMs Gordonia soli NBRC 108243, a genome-scale metabolic model of Gordonia soli NBRC 108243: 4 reactions and 1 gene.
The model file names no subsystems; reactions are grouped by the subsystem or pathway that their identifiers have in BiGG, VMH, KEGG or MetaCyc, so a group may be only a fragment of its pathway.

reaction | equation | compartment | EC | gene rule | PMID
DCPDPS | Farnesyl diphosphate + 7 Isopentenyl diphosphate -> 7 Diphosphate + (E,E,E,E,E,E,E,Z,Z) Decaprenyl diphosphate | cytosol | - | - | -
UDPDPS2 | Isopentenyl diphosphate + (E,E,E,E,E,E,E,Z,Z) Decaprenyl diphosphate -> Diphosphate + Undecaprenyl diphosphate | cytosol | - | WP_007622424.1 | -
Decaprenyl synthase | Farnesyl diphosphate + 7 Isopentenyl diphosphate -> 7 Diphosphate + All trans Decaprenyl diphosphate | cytosol | 2.5.1.91 | - | -
Undecaprenyl-diphosphate synthase | Isopentenyl diphosphate + All trans Decaprenyl diphosphate -> Diphosphate + Undecaprenyl diphosphate | cytosol | - | WP_007622424.1 | -

Subsystem: Polyprenyl Metabolism